MapMan bin: Protein translocation > endoplasmic reticulum > GET post-translational insertion system
Species: Allium sativum
Database: MapMan bin assignment (PLAZA 5.0)
Identifier: 23.3.2
Parent bin: Protein translocation > endoplasmic reticulum
Child terms with annotated genes: Protein translocation > endoplasmic reticulum > GET post-translational insertion system > component GET3 (1); Protein translocation > endoplasmic reticulum > GET post-translational insertion system > component GET1 (1); Protein translocation > endoplasmic reticulum > GET post-translational insertion system > GET4-GET5 scaffold subcomplex (3)

Protein translocation > endoplasmic reticulum > GET post-translational insertion system > component GET3 (1):
- Asa6G01036

Protein translocation > endoplasmic reticulum > GET post-translational insertion system > component GET1 (1):
- Asa3G00423

Protein translocation > endoplasmic reticulum > GET post-translational insertion system > GET4-GET5 scaffold subcomplex (3):
- Asa5G05795
- Asa6G04752
- Asa5G05546
